Carnitine biosynthesis in Clohesyomyces aquaticus

Class: Amine and polyamine biosynthesis. Proteins placed by automatic annotation (unreviewed entries).

Member: trimethyllysine dioxygenase (EC 1.14.11.8). Genes: BCR34DRAFT_77433 (A0A1Y1YY00)
  N(6),N(6),N(6)-trimethyl-L-lysine + 2-oxoglutarate + O2 = (3S)-3-hydroxy-N(6),N(6),N(6)-trimethyl-L-lysine + succinate + CO2 [RHEA:14181]
